Biotin metabolism in Bacteroides stercoris ERR1203945
Subsystem of AGORA2 Bacteroides stercoris ERR1203945, a genome-scale metabolic model of Bacteroides stercoris ERR1203945, version 2.01. It holds 3 reactions and 4 genes.

1. 8-amino-7-oxononanoate synthase, EC 2.3.1.47
   L-alanine + proton + Pimeloyl-CoA <=> 8-Amino-7-oxononanoate + Carbon dioxide + Coenzyme A  (cytosol)
   Genes: ERR1203945.contigs.RAST.CDS.417 or ERR1203945.contigs.RAST.CDS.1029
   MetaNetX MNXR733

2. adenosylmethionine-8-amino-7-oxononanoate transaminase, EC 2.6.1.62
   8-Amino-7-oxononanoate + S-Adenosyl-L-methionine <=> S-Adenosyl-4-methylthio-2-oxobutanoate + 7,8-Diaminononanoate  (cytosol)
   Genes: ERR1203945.contigs.RAST.CDS.1030
   MetaNetX MNXR700

3. dethiobiotin synthase, EC 6.3.3.3
   ATP + Carbon dioxide + 7,8-Diaminononanoate => ADP + Dethiobiotin + 3 proton + hydrogenphosphate  (cytosol)
   Genes: ERR1203945.contigs.RAST.CDS.1026
   MetaNetX MNXR1455

Genes: ERR1203945.contigs.RAST.CDS.1030, ERR1203945.contigs.RAST.CDS.417, ERR1203945.contigs.RAST.CDS.1029, ERR1203945.contigs.RAST.CDS.1026